# Lipid metabolism > glycerolipid biosynthesis > triacylglycerol

Organism: Gossypium hirsutum
Source: MapMan bin assignment (PLAZA 5.0)

Lipid metabolism > glycerolipid biosynthesis > triacylglycerol > acyl-CoA:diacylglycerol acyltransferase activities (14):
- Gohir.A07G012600
- Gohir.A11G055300
- Gohir.A11G055400
- Gohir.A11G055500
- Gohir.A11G055600
- Gohir.A11G055700
- Gohir.A11G104400
- Gohir.D07G012400
- Gohir.D11G059300
- Gohir.D11G059500
- Gohir.D11G059600
- Gohir.D11G059700
- Gohir.D11G059800
- Gohir.D11G109200

Lipid metabolism > glycerolipid biosynthesis > triacylglycerol > phospholipid:diacylglycerol acyltransferase activities (12):
- Gohir.A06G075100
- Gohir.A06G192900
- Gohir.A07G106700
- Gohir.A08G245800
- Gohir.A09G079700
- Gohir.A13G223400
- Gohir.D06G073900
- Gohir.D06G200800
- Gohir.D07G110600
- Gohir.D08G266800
- Gohir.D09G080000
- Gohir.D13G228200

Identifier: 5.2.3
Parent bin: Lipid metabolism > glycerolipid biosynthesis
Child terms with annotated genes: Lipid metabolism > glycerolipid biosynthesis > triacylglycerol > acyl-CoA:diacylglycerol acyltransferase activities (14); Lipid metabolism > glycerolipid biosynthesis > triacylglycerol > phospholipid:diacylglycerol acyltransferase activities (12)
